EMBL GEMs Desulfotomaculum alkaliphilum DSM 12257: Threonine and Lysine Metabolism
Organism: Desulfotomaculum alkaliphilum DSM 12257
14 reactions and 14 genes.
The model file names no subsystems; reactions are grouped by the subsystem or pathway that their identifiers have in BiGG, VMH, KEGG or MetaCyc, so a group may be only a fragment of its pathway.

1. Aspartate kinase (ASPK), EC 2.7.2.4
   L-Aspartate + ATP ⇌ 4-Phospho-L-aspartate + ADP  (cytosol)
   Genes: WP_031514456.1 or WP_031516289.1

2. Aspartate-semialdehyde dehydrogenase (ASAD), EC 1.2.1.11
   L-Aspartate 4-semialdehyde + NADP+ + Phosphate ⇌ 4-Phospho-L-aspartate + H+ + NADPH  (cytosol)
   Genes: WP_031514453.1

3. L-allo-threonine dehydrogenase (ATHRDHr), EC 1.1.1.381
   L-Allo-threonine + NADP+ ⇌ L-2-Amino-3-oxobutanoate + H+ + NADPH  (cytosol)

4. Homoserine dehydrogenase (NADPH) (HSDy), EC 1.1.1.3
   L-Homoserine + NADP+ ⇌ L-Aspartate 4-semialdehyde + H+ + NADPH  (cytosol)
   Genes: WP_031516285.1

5. Dihydrodipicolinate synthase (DHDPS)
   L-Aspartate 4-semialdehyde + Pyruvate → 2,3-Dihydrodipicolinate + H+ + 2 H2O  (cytosol)
   Genes: WP_031514458.1 or WP_031515430.1 or WP_084170960.1

6. Dihydrodipicolinate reductase (NADPH) (DHDPRy), EC 1.3.1.26
   2,3-Dihydrodipicolinate + H+ + NADPH → NADP+ + 2,3,4,5-Tetrahydrodipicolinate  (cytosol)
   Genes: WP_031514448.1

7. Tetrahydrodipicolinate succinylase (THDPS), EC 2.3.1.117
   H2O + Succinyl-CoA + 2,3,4,5-Tetrahydrodipicolinate → CoA + N-Succinyl-2-L-amino-6-oxoheptanedioate  (cytosol)
   Genes: WP_084171012.1

8. Succinyldiaminopimelate transaminase (SDPTA), EC 2.6.1.17
   2-Oxoglutarate + N-Succinyl-LL-2,6-diaminoheptanedioate ⇌ L-Glutamate + N-Succinyl-2-L-amino-6-oxoheptanedioate  (cytosol)
   Genes: WP_031514509.1

9. Homoserine kinase (HSK), EC 2.7.1.39
   ATP + L-Homoserine → ADP + H+ + O-Phospho-L-homoserine  (cytosol)
   Genes: WP_031516287.1

10. Threonine synthase (THRS), EC 4.2.3.1
   H2O + O-Phospho-L-homoserine → Phosphate + L-Threonine  (cytosol)
   Genes: WP_031515949.1

11. Succinyl-diaminopimelate desuccinylase (SDPDS), EC 3.5.1.18
   H2O + N-Succinyl-LL-2,6-diaminoheptanedioate → LL-2,6-Diaminoheptanedioate + Succinate  (cytosol)

12. Diaminopimelate epimerase (DAPE), EC 5.1.1.7
   LL-2,6-Diaminoheptanedioate ⇌ Meso-2,6-Diaminoheptanedioate  (cytosol)

13. Diaminopimelate decarboxylase (DAPDC), EC 4.1.1.20
   Meso-2,6-Diaminoheptanedioate + H+ → CO2 + L-Lysine  (cytosol)
   Genes: WP_031515191.1

14. Lysine decarboxylase (LYSDC), EC 4.1.1.18
   H+ + L-Lysine → 1,5-Diaminopentane + CO2  (cytosol)
   Genes: WP_031516391.1